A KEGG organism pathway
Organism: Myxococcus xanthus (Prokaryotes > Bacteria > Myxococcota > Myxococcus)
Derived from the reference map by orthology, which does not show that the pathway is active here.

[Reactions]
  1-Hydroxymethylnaphthalene => 1-Naphthaldehyde. 1-Hydroxymethylnaphthalene + NAD+ <=> 1-Naphthaldehyde + NADH + H+ (R06917, EC 1.1.1.1). Catalysed by S-(hydroxymethyl)glutathione dehydrogenase / alcohol dehydrogenase: MXAN_7094; alcohol dehydrogenase, propanol-preferring: MXAN_0456.
  (2-Naphthyl)methanol => 2-Naphthaldehyde. (2-Naphthyl)methanol + NAD+ <=> 2-Naphthaldehyde + NADH + H+ (R06927, EC 1.1.1.1). Catalysed by S-(hydroxymethyl)glutathione dehydrogenase / alcohol dehydrogenase: MXAN_7094; alcohol dehydrogenase, propanol-preferring: MXAN_0456.

This pathway is Naphthalene degradation - Myxococcus xanthus.
KEGG pathway mxa00626
Class: Metabolism > Xenobiotics biodegradation and metabolism
